Organism: Leptospira terpstrae serovar Hualin str. LT 11-33 = ATCC 700639. Proteins placed by automatic annotation (unreviewed entries).

Member: purine-nucleoside phosphorylase (EC 2.4.2.1). Genes: mtnP (LEP1GSC203_3219, N1VSC2)
  a purine D-ribonucleoside + phosphate = a purine nucleobase + alpha-D-ribose 1-phosphate [RHEA:19805]

Pathway: purine nucleoside salvage (purine metabolism) in Leptospira terpstrae serovar Hualin str. LT 11-33 = ATCC 700639.
